A KEGG organism pathway
Organism: Gimibacter soli (Prokaryotes > Bacteria > Alphaproteobacteria > Gimibacter)
Projected from a reference pathway through KEGG orthologs, so not all of it need apply to this organism.

[Interactions and regulation (reference wiring, genes placed by orthology)]
- PH603_04440 [pleC]/PH603_11205 [pleC] activates PH603_08020 [pleD] by phosphorylation.
- PH603_04440 [pleC]/PH603_11205 [pleC] inhibits PH603_08015 [divK] by dephosphorylation.
- PH603_08015 [divK] inhibits PH603_09205 [cckA].
- PH603_09205 [cckA] activates PH603_06310 [chpT] by phosphorylation.
- PH603_06310 [chpT] activates PH603_06345 [ctrA] by phosphorylation.
- PH603_06345 [ctrA] induces expression of PH603_08015 [divK], PH603_06740 [ftsQ], ftsZ, ftsA, ftsW, murG, PH603_07005 [ccrM], PH603_00120 [flp]/PH603_04700 [flp] and PH603_08020 [pleD].
- dnaA induces expression of PH603_09560 [dnaB].
- lon inhibits PH603_07005 [ccrM].
- The complex of clpP + clpX inhibits PH603_06345 [ctrA].

[Genes]
- lon (PH603_08490): endopeptidase La [K01338; EC 3.4.21.53]
- clpP (PH603_08480): ATP-dependent Clp endopeptidase proteolytic subunit ClpP [K01358; EC 3.4.21.92]
- dnaA (PH603_01145): chromosomal replication initiator protein DnaA [K02313]
- PH603_09560: replicative DNA helicase [K02314; EC 5.6.2.3]
- PH603_08020: PleD family two-component system response regulator [K02488; EC 2.7.7.65]
- murG (PH603_06725): undecaprenyldiphospho-muramoylpentapeptide beta-N-acetylglucosaminyltransferase [K02563; EC 2.4.1.227]
- PH603_00120: Flp family type IVb pilin [K02651]
- PH603_04700: Flp family type IVb pilin [K02651]
- ftsZ (PH603_06750): cell division protein FtsZ [K03531]
- clpX (PH603_08485): ATP-dependent Clp protease ATP-binding subunit ClpX [K03544]
- ftsW (PH603_06720): putative lipid II flippase FtsW [K03588; EC 2.4.99.28]
- PH603_06740: FtsQ-type POTRA domain-containing protein [K03589]
- ftsA (PH603_06745): cell division protein FtsA [K03590]
- PH603_04440: HAMP domain-containing sensor histidine kinase [K07716; EC 2.7.13.3]
- PH603_11205: HAMP domain-containing sensor histidine kinase [K07716; EC 2.7.13.3]
- PH603_08015: response regulator [K11443]
- rseP (PH603_08685): RIP metalloprotease RseP [K11749; EC 3.4.24.-]
- PH603_07005: site-specific DNA-methyltransferase [K13581; EC 2.1.1.72]
- PH603_06345: response regulator transcription factor [K13584]
- PH603_09205: response regulator [K13587; EC 2.7.13.3]
- PH603_06310: histidine phosphotransferase family protein [K13588]

This pathway is Cell cycle - Caulobacter - Gimibacter soli.
KEGG pathway gso04112
Class: Cellular Processes > Cell growth and death
